Organism: Canis familiaris

Inferred computationally, by protein orthology, from the curated human pathway; names of forms and residue numbers follow that pathway's proteins.

Steps (the source gives no order):

Step 1. Hh-Npp binds GAS1 and PTCH
Equation: Hh-Npp [extracellular region] + GAS1 [plasma membrane] + PTCH1 [ciliary membrane] → Hh-Npp:GAS1:PTCH [ciliary membrane]
Where:
  Hh-Npp = any of SHH(34-?), DHH(23-?), IHH
  Hh-Npp:GAS1:PTCH = complex of Hh-Npp, GAS1, PTCH1
Evidence (PubMed): 18794898, 21842183, 22326621, 21664576, 17504940, 17504941, 21664577

Step 2. Hh-Npp binds CDON and PTCH
Equation: Hh-Npp [extracellular region] + CDON [plasma membrane] + PTCH1 [ciliary membrane] → Hh-Npp:CDON:PTCH [ciliary membrane]
Where:
  Hh-Npp:CDON:PTCH = complex of Hh-Npp, CDON, PTCH1
Evidence (PubMed): 18794898, 17086203, 22326621, 20844013, 21664576, 21802063, 16647304, 17504941, 20519495, 21664577

Step 3. HHIP binds Hedgehog
Equation: HHIP [ciliary membrane] + Hh-Npp [extracellular region] → Hh-Npp:HHIP [ciliary membrane]
Where:
  Hh-Npp:HHIP = complex of HHIP, Hh-Npp
Evidence (PubMed): 19561611, 23900540, 19561609, 15294024, 15019948, 18559595, 11841368, 10050855, 12569124

Genes (7): CDON, DHH, GAS1, HHIP, IHH, PTCH1, SHH

Name of the pathway: Ligand-receptor interactions
Reactome R-CFA-5632681

Part of: Hedgehog 'on' state

Evidence (PubMed): 8906794, 16630821, 22326621, 23719536, 20844013, 16647304, 21664577, 18794898, 17641202, 17086203, 8906787, 17848687, 21664576, 8898207, 20395968, 17504940, 16136078, 20519495